# Vesicle trafficking > post-Golgi trafficking > target membrane fusion > membrane fusion complexes > Qa-type SNARE components > SYP2-group component

Organism: Triticum aestivum
Source: MapMan bin assignment (PLAZA 5.0)

Genes assigned to this bin (6):
LOC123145203 LOC123128113 LOC123078049 LOC123137903 LOC123060977 TraesCS7A03G0424100

Identifier: 22.3.5.1.1.2
Parent bin: Vesicle trafficking > post-Golgi trafficking > target membrane fusion > membrane fusion complexes > Qa-type SNARE components
